A KEGG organism pathway
Organism: Roseibium porphyridii (Prokaryotes > Bacteria > Alphaproteobacteria > Roseibium)
Genes are placed on KEGG's reference pathway by orthology. The organism may not use every step.

[Genes]
  K1718_15060: glycosyltransferase [K19290; EC 2.4.1.33]
  K1718_15080: MBOAT family O-acyltransferase [K19294]
  cysE (K1718_12930): serine O-acetyltransferase [K00640; EC 2.3.1.30]
  K1718_25035: glycosyltransferase family 4 protein [K13657; EC 2.4.1.252]
  K1718_25045: hypothetical protein [K13659; EC 2.4.1.264]

This pathway is Exopolysaccharide biosynthesis - Roseibium porphyridii.
KEGG pathway rpop00543
Class: Metabolism > Glycan biosynthesis and metabolism
